Aryl hydrocarbon receptor pathway
Organism: Bos taurus. WikiPathways WP2873.
This pathway was inferred from Homo sapiens pathway WP2873.gpml (WP2873_r142156) with a 85.0% conversion rate.
Classified as: aryl hydrocarbon receptor signaling pathway; regulatory pathway

The aryl hydrocarbon receptor (AhR) is a transcription factor (part of the group of nuclear receptors) that responds to the presence of aromatic hydrocarbons. It regulates genes involved xenobiotic metabolism, e.g. cytochrome P450 enzymes.

Proteins on this pathway have targeted assays available via the CPTAC Assay Portal.

Steps of the pathway:
- Ligand -> AHR
- SRC:AIP:AHR:HSP90AA1:PTGES3 complex -> AHR:Ligand complex + (HSP90AA1, AIP, SRC, PTGES3)
- CDC37 -> SRC:CDC37 complex (dashed line)
- SRC -> SRC
- SRC -> EGFR (dashed line)
- EGFR -> [EGFR pathway]
- [EGFR pathway] -> TNF
- TNF -| CYP1A1 [nucleus]
- TNF -> CYP1B1 [nucleus]
- AHR -> ARNT:AHR:Ligand complex (with ARNT)
- ARNT:AHR:Ligand complex -> XRE (ARNT:AHR:Ligand complex)
- AHRR [nucleus] -| XRE (ARNT:AHR:Ligand complex)

Also drawn, without a connecting line: (IFNG, SERPINB2 (LOC281376), TGFB1, IL12A, IL17B, IL1B, IL12B, MGST1); (CDKN1B, JUND, IGFBP1, JUN, IL2, HES1); (JUNB, NFE2L2); Co-activators (EP300, NCOA1); (UGT1A3, UGT1A4, UGT1A9, UGT1A7, UGT1A6, UGT1A6 (UGT1A1))

Gene products (42): EP300, HSP90AA1, SRC, AIP, AHR, EGFR, TNF, ARNT, CDC37, PTGES3, NCOA1, SLC7A5, MYOF, IFNG, LOC281376, TGFB1, CAP2, POLK, IL12A, CES3, IL17B, IL1B, JUNB, IL12B, MGST1, UGT1A6, AHRR, CDKN1B, CYP1B1, UGT1A1, ALDH3A1, GSTA2, JUND, NQO1, IGFBP1, NFE2L2, BAX, JUN, CYP1A2, IL2, HES1, CYP1A1

Small molecules: Ligand

Linked pathways: EGFR pathway
Diagram labels: Other; Inflammation; Drug and steroid metabolism; Cell proliferation and differentiation; Phase 2 metabolism; TATA box; Transcription factors
Notes on components:
- Ligand: Omeprazole, TCDD, PCB
Literature for components:
- UGT1A3: PMID 21420387
- SLC7A5: PMID 20619336
- UGT1A4: PMID 21420387
- MYOF: PMID 20619336
- IFNG: PMID 16289099
- SERPINB2 (LOC281376): PMID 12573486
- TGFB1: PMID 12573486
- CAP2: PMID 15598615
- UGT1A9: PMID 21420387
- POLK: PMID 12573486
- UGT1A7: PMID 21420387
- IL12A: PMID 16289099
- CES3: PMID 15598615
- IL17B: PMID 20619336
- IL1B: PMID 12573486
- JUNB: PMID 12573486
- IL12B: PMID 16289099
- MGST1: PMID 17944540
- UGT1A6: PMID 21420387, 18288955, 17266942
- AHRR: PMID 12573486
- CDKN1B: PMID 12573486
- CYP1B1: PMID 12573486, 18288955, 17266942, 15598615, 20619336
- UGT1A6 (UGT1A1): PMID 21420387, 18288955, 17266942
- ALDH3A1: PMID 20619336
- GSTA2: PMID 18288955, 17266942
- JUND: PMID 17952121
- NQO1: PMID 18288955, 17266942
- IGFBP1: PMID 15496506
- NFE2L2: PMID 17266942
- BAX: PMID 12573486
- JUN: PMID 15897893
- CYP1A2: PMID 12573486, 18288955, 17266942, 15598615, 20619336
- IL2: PMID 11120824
- HES1: PMID 21226706
- CYP1A1: PMID 12573486, 20619336, 17266942, 18288955, 15598615
References:
- Maglich JM et al. (2003) Identification of a novel human constitutive androstane receptor (CAR) agonist and its use in the identification of CAR target genes. J Biol Chem. PMID 12611900
- Cai Y et al. (2002) The role of hepatocyte RXR alpha in xenobiotic-sensing nuclear receptor-mediated pathways. Eur J Pharm Sci. PMID 11803135
- Lindsey S et al. (2011) The aryl hydrocarbon receptor (AHR) transcription factor regulates megakaryocytic polyploidization. Br J Haematol. PMID 21226706
- Rodríguez-Sosa M et al. (2005) Over-production of IFN-gamma and IL-12 in AhR-null mice. FEBS Lett. PMID 16289099
- Weiss C et al. (2005) TCDD induces c-jun expression via a novel Ah (dioxin) receptor-mediated p38-MAPK-dependent pathway. Oncogene. PMID 15897893
- Pavek P et al. (2008) Xenobiotic-induced transcriptional regulation of xenobiotic metabolizing enzymes of the cytochrome P450 superfamily in human extrahepatic tissues. Curr Drug Metab. PMID 18288955
- Drocourt L et al. (2002) Expression of CYP3A4, CYP2B6, and CYP2C9 is regulated by the vitamin D receptor pathway in primary human hepatocytes. J Biol Chem. PMID 11991950
- Tachibana K et al. (2005) Gene expression profiling of potential peroxisome proliferator-activated receptor (PPAR) target genes in human hepatoblastoma cell lines inducibly expressing different PPAR isoforms. Nucl Recept. PMID 16197558
- Mandard S et al. (2004) Peroxisome proliferator-activated receptor alpha target genes. Cell Mol Life Sci. PMID 14999402
- Handschin C et al. (2005) Regulatory network of lipid-sensing nuclear receptors: roles for CAR, PXR, LXR, and FXR. Arch Biochem Biophys. PMID 15581595
- Li AC et al. (2004) PPAR- and LXR-dependent pathways controlling lipid metabolism and the development of atherosclerosis. J Lipid Res. PMID 15489539
- Maglich JM et al. (2004) The nuclear receptor CAR is a regulator of thyroid hormone metabolism during caloric restriction. J Biol Chem. PMID 15004031
- Gao H et al. (2008) Genome-wide identification of estrogen receptor alpha-binding sites in mouse liver. Mol Endocrinol. PMID 17901129
- Echchgadda I et al. (2004) Dehydroepiandrosterone sulfotransferase is a target for transcriptional induction by the vitamin D receptor. Mol Pharmacol. PMID 14978251
- Vezina CM et al. (2004) Subchronic exposure to TCDD, PeCDF, PCB126, and PCB153: effect on hepatic gene expression. Environ Health Perspect. PMID 15598615
- Han S et al. (2009) Mechanism of vitamin D receptor inhibition of cholesterol 7alpha-hydroxylase gene transcription in human hepatocytes. Drug Metab Dispos. PMID 19106115
- Gadaleta RM et al. (2010) Bile acids and their nuclear receptor FXR: Relevance for hepatobiliary and gastrointestinal disease. Biochim Biophys Acta. PMID 20399894
- Xu RX et al. (2004) A structural basis for constitutive activity in the human CAR/RXRalpha heterodimer. Mol Cell. PMID 15610735
- Pascussi JM et al. (2003) The expression of CYP2B6, CYP2C9 and CYP3A4 genes: a tangle of networks of nuclear and steroid receptors. Biochim Biophys Acta. PMID 12573484
- (2004) Nuclear receptors CAR and PXR cross talk with FOXO1 to regulate genes that encode drug-metabolizing and gluconeogenic enzymes Mol Cell Biol. PMID 15340055
- Echchgadda I et al. (2007) The xenobiotic-sensing nuclear receptors pregnane X receptor, constitutive androstane receptor, and orphan nuclear receptor hepatocyte nuclear factor 4alpha in the regulation of human steroid-/bile acid-sulfotransferase. Mol Endocrinol. PMID 17595319
- Marchand A et al. (2005) 2,3,7,8-Tetrachlorodibenzo-p-dioxin induces insulin-like growth factor binding protein-1 gene expression and counteracts the negative effect of insulin. Mol Pharmacol. PMID 15496506
- Bock KW (2011) From differential induction of UDP-glucuronosyltransferases in rat liver to characterization of responsible ligand-activated transcription factors, and their multilevel crosstalk in humans. Biochem Pharmacol. PMID 21420387
- Smoak KA et al. (2004) Mechanisms of glucocorticoid receptor signaling during inflammation. Mech Ageing Dev. PMID 15541765
- Timsit YE et al. (2007) CAR and PXR: the xenobiotic-sensing receptors. Steroids. PMID 17284330
- Jeon MS et al. (2000) The murine IL-2 promoter contains distal regulatory elements responsive to the Ah receptor, a member of the evolutionarily conserved bHLH-PAS transcription factor family. J Immunol. PMID 11120824
- Bock KW et al. (2006) Ah receptor: dioxin-mediated toxic responses as hints to deregulated physiologic functions. Biochem Pharmacol. PMID 16545780
- Rowlands JC et al. (1997) Aryl hydrocarbon receptor-mediated signal transduction. Crit Rev Toxicol. PMID 9099515
- Haarmann-Stemmann T et al. (2009) Growth factors, cytokines and their receptors as downstream targets of arylhydrocarbon receptor (AhR) signaling pathways. Biochem Pharmacol. PMID 18848820
- Fijten RR et al. (2013) Pathways for ligand activated nuclear receptors to unravel the genomic responses induced by hepatotoxicants. Curr Drug Metab. PMID 24261707
- Hockley SL et al. (2007) AHR- and DNA-damage-mediated gene expression responses induced by benzo(a)pyrene in human cell lines. Chem Res Toxicol. PMID 17944540
- Wang JC et al. (2004) Chromatin immunoprecipitation (ChIP) scanning identifies primary glucocorticoid receptor target genes. Proc Natl Acad Sci U S A. PMID 15501915
- Weiss C et al. (2008) TCDD deregulates contact inhibition in rat liver oval cells via Ah receptor, JunD and cyclin A. Oncogene. PMID 17952121
- Sugatani J et al. (2001) The phenobarbital response enhancer module in the human bilirubin UDP-glucuronosyltransferase UGT1A1 gene and regulation by the nuclear receptor CAR. Hepatology. PMID 11343253
- Nilsson S et al. (2011) Estrogen receptors: therapies targeted to receptor subtypes. Clin Pharmacol Ther. PMID 21124311
- Rochette-Egly C et al. (2009) Dynamic and combinatorial control of gene expression by nuclear retinoic acid receptors (RARs). Nucl Recept Signal. PMID 19471584
- Le Vee M et al. (2010) Involvement of aryl hydrocarbon receptor in basal and 2,3,7,8-tetrachlorodibenzo-p-dioxin-induced expression of target genes in primary human hepatocytes. Toxicol In Vitro. PMID 20619336
- Hariparsad N et al. (2009) Identification of pregnane-X receptor target genes and coactivator and corepressor binding to promoter elements in human hepatocytes. Nucleic Acids Res. PMID 19129222
- Hashimoto K et al. . PMID 21908933
- Köhle C et al. (2007) Coordinate regulation of Phase I and II xenobiotic metabolisms by the Ah receptor and Nrf2. Biochem Pharmacol. PMID 17266942
- Mimura J et al. (2003) Functional role of AhR in the expression of toxic effects by TCDD. Biochim Biophys Acta. PMID 12573486
- Krogsdam AM et al. (2002) Nuclear receptor corepressor-dependent repression of peroxisome-proliferator-activated receptor delta-mediated transactivation. Biochem J. PMID 11903058
- Willson TM et al. (2002) PXR, CAR and drug metabolism. Nat Rev Drug Discov. PMID 12120277